# Glycine, serine and threonine metabolism - Solobacterium moorei
KEGG pathway smoe00260
Organism: Solobacterium moorei (Prokaryotes > Bacteria > other Bacillota > Solobacterium)
Genes are placed on KEGG's reference pathway by orthology. The organism may not use every step.
Class: Metabolism > Amino acid metabolism

## Threonine biosynthesis, aspartate => homoserine => threonine (module M00018, complete in this genome)
1. L-Aspartate => 4-Phospho-L-aspartate. ATP + L-Aspartate <=> ADP + 4-Phospho-L-aspartate (R00480, EC 2.7.2.4). Catalysed by aspartate kinase: RGT18_02950.
2. 4-Phospho-L-aspartate => L-Aspartate 4-semialdehyde. L-Aspartate 4-semialdehyde + Orthophosphate + NADP+ <=> 4-Phospho-L-aspartate + NADPH + H+ (R02291, EC 1.2.1.11). Catalysed by aspartate-semialdehyde dehydrogenase: RGT18_02960.
3. L-Aspartate 4-semialdehyde <=> L-Homoserine. L-Homoserine + NAD+ <=> L-Aspartate 4-semialdehyde + NADH + H+ (R01773, EC 1.1.1.3). Catalysed by homoserine dehydrogenase: RGT18_02940. Alternatively: L-Homoserine + NADP+ <=> L-Aspartate 4-semialdehyde + NADPH + H+ (R01775, EC 1.1.1.3). Catalysed by homoserine dehydrogenase: RGT18_02940.
4. L-Homoserine => O-Phospho-L-homoserine. ATP + L-Homoserine <=> ADP + O-Phospho-L-homoserine (R01771, EC 2.7.1.39). Catalysed by homoserine kinase: thrB (RGT18_02920).
5. O-Phospho-L-homoserine => L-Threonine. O-Phospho-L-homoserine + H2O <=> L-Threonine + Orthophosphate (R01466, EC 4.2.3.1). Catalysed by threonine synthase: thrC (RGT18_02930).

## Further reactions
- L-Serine => Pyruvate. L-Serine <=> Pyruvate + Ammonia (R00220, EC 4.3.1.17). Catalysed by L-serine dehydratase: RGT18_13720.
- L-Threonine <=> Glycine. L-Threonine <=> Glycine + Acetaldehyde (R00751, EC 4.1.2.48). Catalysed by threonine aldolase: RGT18_01750.
- Glycine <=> L-Allothreonine. L-Allothreonine <=> Glycine + Acetaldehyde (R06171, EC 4.1.2.48). Catalysed by threonine aldolase: RGT18_01750.
- D-Glycerate => 2-Phospho-D-glycerate. D-Glycerate + ATP <=> 2-Phospho-D-glycerate + ADP (R08572, EC 2.7.1.165). Catalysed by glycerate 2-kinase: glxK (RGT18_04220).
- 2-Phospho-D-glycerate <=> 3-Phospho-D-glycerate (R01518, EC 5.4.2.11). Catalysed by 2,3-bisphosphoglycerate-dependent phosphoglycerate mutase: gpmA (RGT18_02900).

## Modules complete in this genome
- Threonine biosynthesis, aspartate => homoserine => threonine (M00018)
